Organism: Bradyrhizobium erythrophlei. Proteins placed by automatic annotation (unreviewed entries).

Sub-pathway: GDP-L-fucose from GDP-alpha-D-mannose
Step 2 of 2: GDP-L-fucose synthase (EC 1.1.1.271). Genes: fcl (SAMN05444170_5188, A0A1M7UIB0)
  GDP-beta-L-fucose + NADP(+) = GDP-4-dehydro-alpha-D-rhamnose + NADPH + H(+) [RHEA:18885]

Pathway: GDP-L-fucose biosynthesis via de novo pathway (nucleotide-sugar biosynthesis) in Bradyrhizobium erythrophlei.
